# Protein biosynthesis > ribosome biogenesis > large ribosomal subunit (LSU) > LSU processome > 60S ribosomal subunit cytoplasmic maturation > regulatory GTPase (EFL1)

Organism: Glycine max
Source: MapMan bin assignment (MapMan store resource 533)

Genes assigned to this bin (2):
- LOC100775257 (elongation factor-like GTPase 1)
- LOC100793676 (elongation factor-like GTPase 1)

Identifier: 17.1.2.2.3.4
Parent bin: Protein biosynthesis > ribosome biogenesis > large ribosomal subunit (LSU) > LSU processome > 60S ribosomal subunit cytoplasmic maturation
